A KEGG organism pathway
Organism: Solanum dulcamara (climbing nightshade) (Eukaryotes > Plants > Eudicots > Nightshade family)
The steps and any description are KEGG's general ones. This genome's genes are matched to them by orthology.

Reaction sequence 1:
1. 5-Phospho-alpha-D-ribose 1-diphosphate <=> 1-(5-Phospho-D-ribosyl)-ATP. 1-(5-Phospho-D-ribosyl)-ATP + Diphosphate <=> ATP + 5-Phospho-alpha-D-ribose 1-diphosphate (R01071, EC 2.4.2.17). Catalysed by ATP phosphoribosyltransferase: 129885880.
2. 1-(5-Phospho-D-ribosyl)-ATP => Phosphoribosyl-AMP. 1-(5-Phospho-D-ribosyl)-ATP + H2O <=> Phosphoribosyl-AMP + Diphosphate (R04035, EC 3.6.1.31). Catalysed by phosphoribosyl-AMP cyclohydrolase / phosphoribosyl-ATP pyrophosphohydrolase: 129882999.
3. Phosphoribosyl-AMP => 5-(5-Phospho-D-ribosylaminoformimino)-1-(5-phosphoribosyl)-imidazole-4-carboxamide. Phosphoribosyl-AMP + H2O <=> 5-(5-Phospho-D-ribosylaminoformimino)-1-(5-phosphoribosyl)-imidazole-4-carboxamide (R04037, EC 3.5.4.19). Catalysed by phosphoribosyl-AMP cyclohydrolase / phosphoribosyl-ATP pyrophosphohydrolase: 129882999.
4. 5-(5-Phospho-D-ribosylaminoformimino)-1-(5-phosphoribosyl)-imidazole-4-carboxamide <=> N-(5'-Phospho-D-1'-ribulosylformimino)-5-amino-1-(5''-phospho-D-ribosyl)-4-imidazolecarboxamide (R04640, EC 5.3.1.16). Catalysed by phosphoribosylformimino-5-aminoimidazole carboxamide ribotide isomerase: 129881151.
5. N-(5'-Phospho-D-1'-ribulosylformimino)-5-amino-1-(5''-phospho-D-ribosyl)-4-imidazolecarboxamide => D-erythro-1-(Imidazol-4-yl)glycerol 3-phosphate. N-(5'-Phospho-D-1'-ribulosylformimino)-5-amino-1-(5''-phospho-D-ribosyl)-4-imidazolecarboxamide + L-Glutamine <=> D-erythro-1-(Imidazol-4-yl)glycerol 3-phosphate + 1-(5'-Phosphoribosyl)-5-amino-4-imidazolecarboxamide + L-Glutamate (R04558, EC 4.3.2.10). Catalysed by imidazole glycerol-phosphate synthase: 129891944.
6. D-erythro-1-(Imidazol-4-yl)glycerol 3-phosphate => 3-(Imidazol-4-yl)-2-oxopropyl phosphate. D-erythro-1-(Imidazol-4-yl)glycerol 3-phosphate <=> 3-(Imidazol-4-yl)-2-oxopropyl phosphate + H2O (R03457, EC 4.2.1.19). Catalysed by imidazoleglycerol-phosphate dehydratase: 129883005.
7. 3-(Imidazol-4-yl)-2-oxopropyl phosphate <=> L-Histidinol phosphate. L-Histidinol phosphate + 2-Oxoglutarate <=> 3-(Imidazol-4-yl)-2-oxopropyl phosphate + L-Glutamate (R03243, EC 2.6.1.9). Catalysed by histidinol-phosphate aminotransferase: 129871208.
8. L-Histidinol phosphate => L-Histidinol. L-Histidinol phosphate + H2O <=> L-Histidinol + Orthophosphate (R03013, EC 3.1.3.15). Catalysed by inositol-phosphate phosphatase / L-galactose 1-phosphate phosphatase / histidinol-phosphatase: 129885429, 129869928.
9. L-Histidinol => L-Histidinal. L-Histidinol + NAD+ <=> L-Histidinal + NADH + H+ (R03012, EC 1.1.1.23). Catalysed by histidinol dehydrogenase: 129872829.
10. L-Histidinal => L-Histidine. L-Histidinal + H2O + NAD+ <=> L-Histidine + NADH + H+ (R01163, EC 1.1.1.23). Catalysed by histidinol dehydrogenase: 129872829.

Further reactions:
* Imidazole-4-acetaldehyde => Imidazole-4-acetate. Imidazole-4-acetaldehyde + NAD+ + H2O <=> Imidazole-4-acetate + NADH + H+ (R04065, EC 1.2.1.3). Catalysed by aldehyde dehydrogenase (NAD+): 129885064, 129889422, 129880324, 129894284, 129874101, 129874305, 129898661; aldehyde dehydrogenase family 7 member A1: 129894245.
* Carnosine => beta-Alanyl-N(pi)-methyl-L-histidine. S-Adenosyl-L-methionine + Carnosine <=> S-Adenosyl-L-homocysteine + beta-Alanyl-N(pi)-methyl-L-histidine (R02144, EC 2.1.1.22). Catalysed by carnosine N-methyltransferase: 129881182.

This pathway is Histidine metabolism - Solanum dulcamara (climbing nightshade).
KEGG pathway sdul00340
Class: Metabolism > Amino acid metabolism

Modules complete in this genome:
* Histidine biosynthesis, PRPP => histidine (M00026)
